Solute transport > carrier-mediated transport > IT superfamily > phosphate transporter (PHO)
Actinidia chinensis, MapMan bin assignment (PLAZA 5.0)

Identifier: 24.2.7.4
Parent bin: Solute transport > carrier-mediated transport > IT superfamily

Genes assigned to this bin (12):
Actinidia31966, Actinidia16602, Actinidia35801, Actinidia33218, Actinidia38408, Actinidia33217, Actinidia20823, Actinidia13694, Actinidia26231, Actinidia31967, Actinidia17744, Actinidia30164
